KDO(2)-lipid A biosynthesis in Grimontia sedimenti

Class: Glycolipid biosynthesis. Proteins placed by automatic annotation (unreviewed entries).

Sub-pathway: KDO(2)-lipid A from CMP-3-deoxy-D-manno-octulosonate and lipid IV(A)
Step 3 of 4: Kdo2-lipid IVA acyltransferase (EC 2.3.1.241). Genes: lpxL (G5S52_21940, A0A6M1RJ67)
  an alpha-Kdo-(2->4)-alpha-Kdo-(2->6)-lipid IVA + a fatty acyl-[ACP] = an alpha-Kdo-(2->4)-alpha-Kdo-(2->6)-(acyl)-lipid IVA + holo-[ACP] [RHEA:69396]

Not placed at a step:
Other members. Genes: acpP (G5S52_04905, A0A6M1R9A6)
